3-deoxy-D-manno-octulosonate biosynthesis in Ruegeria denitrificans

Class: Carbohydrate biosynthesis. Proteins placed by automatic annotation (unreviewed entries).

Sub-pathway: 3-deoxy-D-manno-octulosonate from D-ribulose 5-phosphate
Step 2 of 3: 3-deoxy-8-phosphooctulonate synthase (EC 2.5.1.55). Genes: kdsA (RUE5091_00303, A0A0P1I1S7)
  D-arabinose 5-phosphate + phosphoenolpyruvate + H2O = 3-deoxy-alpha-D-manno-2-octulosonate-8-phosphate + phosphate [RHEA:14053]
